MapMan bin: RNA biosynthesis > RNA polymerase II-dependent transcription > transcription co-activation > SAGA complex > HAT histone acetyltransferase module > component ADA2
Species: Chenopodium quinoa
Database: MapMan bin assignment (MapMan store resource 546)
Identifier: 15.3.4.3.1.2
Parent bin: RNA biosynthesis > RNA polymerase II-dependent transcription > transcription co-activation > SAGA complex > HAT histone acetyltransferase module

Genes assigned to this bin (4):
- aur62007843-ra
- aur62021827-ra
- aur62003037-ra
- aur62012830-ra
